# Lysine degradation - Pseudoalteromonas agarivorans
KEGG pathway paga00310
Organism: Pseudoalteromonas agarivorans (Prokaryotes > Bacteria > other Gammaproteobacteria > Pseudoalteromonas)
Derived from the reference map by orthology, which does not show that the pathway is active here.
Class: Metabolism > Amino acid metabolism

## Reactions
- 5-Oxopentanoate <=> Glutarate. 5-Oxopentanoate + NAD+ + H2O <=> Glutarate + NADH + H+ (R02401, EC 1.2.1.20). Catalysed by succinate-semialdehyde dehydrogenase / glutarate-semialdehyde dehydrogenase: gabD (PAGA_a0456), gabD (PAGA_a3065).
- Crotonoyl-CoA => (S)-3-Hydroxybutanoyl-CoA. (S)-3-Hydroxybutanoyl-CoA <=> Crotonoyl-CoA + H2O (R03026, EC 4.2.1.17). Catalysed by 3-hydroxyacyl-CoA dehydrogenase / enoyl-CoA hydratase / 3-hydroxybutyryl-CoA epimerase: fadJ (PAGA_a2658); 3-hydroxyacyl-CoA dehydrogenase / enoyl-CoA hydratase / 3-hydroxybutyryl-CoA epimerase / enoyl-CoA isomerase: fadB (PAGA_a0015).
- (S)-3-Hydroxybutanoyl-CoA <=> Acetoacetyl-CoA. (S)-3-Hydroxybutanoyl-CoA + NAD+ <=> Acetoacetyl-CoA + NADH + H+ (R01975, EC 1.1.1.35). Catalysed by 3-hydroxyacyl-CoA dehydrogenase / enoyl-CoA hydratase / 3-hydroxybutyryl-CoA epimerase: fadJ; 3-hydroxyacyl-CoA dehydrogenase / enoyl-CoA hydratase / 3-hydroxybutyryl-CoA epimerase / enoyl-CoA isomerase: fadB.
- Acetoacetyl-CoA => Acetyl-CoA. 2 Acetyl-CoA <=> CoA + Acetoacetyl-CoA (R00238, EC 2.3.1.9). Catalysed by acetyl-CoA C-acetyltransferase: atoB (PAGA_a2065).
- [Dihydrolipoyllysine-residue succinyltransferase] S-glutaryldihydrolipoyllysine => Glutaryl-CoA. Glutaryl-CoA + Enzyme N6-(dihydrolipoyl)lysine <=> CoA + [Dihydrolipoyllysine-residue succinyltransferase] S-glutaryldihydrolipoyllysine (R02571, EC 2.3.1.61). Catalysed by 2-oxoglutarate dehydrogenase E2 component (dihydrolipoamide succinyltransferase): sucB (PAGA_a1852).
- Enzyme N6-(dihydrolipoyl)lysine => Enzyme N6-(lipoyl)lysine. Enzyme N6-(dihydrolipoyl)lysine + NAD+ <=> Enzyme N6-(lipoyl)lysine + NADH + H+ (R07618, EC 1.8.1.4). Catalysed by dihydrolipoyl dehydrogenase: pdhD (PAGA_a1036), pdhD (PAGA_a3412).
